A KEGG organism pathway
Organism: Neobacillus niacini (Prokaryotes > Bacteria > Bacilli > Neobacillus)
Genes are placed on KEGG's reference pathway by orthology. The organism may not use every step.
Only part of this genome's gene assignments is listed here.

## Reaction sequence 1 (genes listed for only part of it)
1) 5-Phospho-alpha-D-ribose 1-diphosphate + L-Glutamine => 5-Phosphoribosylamine. 5-Phosphoribosylamine + Diphosphate + L-Glutamate <=> L-Glutamine + 5-Phospho-alpha-D-ribose 1-diphosphate + H2O (R01072, EC 2.4.2.14). Catalysed by amidophosphoribosyltransferase: purF (ACN6MT_01990).
2) 5-Phosphoribosylamine => 5'-Phosphoribosylglycinamide. Reaction R04144.
3) 5'-Phosphoribosylglycinamide => 5'-Phosphoribosyl-N-formylglycinamide. 10-Formyltetrahydrofolate + 5'-Phosphoribosylglycinamide <=> Tetrahydrofolate + 5'-Phosphoribosyl-N-formylglycinamide (R04325, EC 2.1.2.2). Catalysed by phosphoribosylglycinamide formyltransferase 1: purN (ACN6MT_01980).
4) 5'-Phosphoribosyl-N-formylglycinamide => 2-(Formamido)-N1-(5'-phosphoribosyl)acetamidine. ATP + 5'-Phosphoribosyl-N-formylglycinamide + L-Glutamine + H2O <=> ADP + Orthophosphate + 2-(Formamido)-N1-(5'-phosphoribosyl)acetamidine + L-Glutamate (R04463, EC 6.3.5.3). Catalysed by phosphoribosylformylglycinamidine synthase subunit PurS: purS (ACN6MT_02005); phosphoribosylformylglycinamidine synthase subunit PurQ / glutaminase: purQ (ACN6MT_02000); phosphoribosylformylglycinamidine synthase subunit PurL: purL (ACN6MT_01995).
5) 2-(Formamido)-N1-(5'-phosphoribosyl)acetamidine => Aminoimidazole ribotide. ATP + 2-(Formamido)-N1-(5'-phosphoribosyl)acetamidine <=> ADP + Orthophosphate + Aminoimidazole ribotide (R04208, EC 6.3.3.1). Catalysed by phosphoribosylformylglycinamidine cyclo-ligase: purM (ACN6MT_01985).
6) Aminoimidazole ribotide => 5-Carboxyamino-1-(5-phospho-D-ribosyl)imidazole. ATP + Aminoimidazole ribotide + HCO3- <=> ADP + Orthophosphate + 5-Carboxyamino-1-(5-phospho-D-ribosyl)imidazole (R07404, EC 6.3.4.18). Catalysed by 5-(carboxyamino)imidazole ribonucleotide synthase: purK (ACN6MT_02020).
7) 5-Carboxyamino-1-(5-phospho-D-ribosyl)imidazole <=> 1-(5-Phospho-D-ribosyl)-5-amino-4-imidazolecarboxylate. Reaction R07405.
8) 1-(5-Phospho-D-ribosyl)-5-amino-4-imidazolecarboxylate <=> 1-(5'-Phosphoribosyl)-5-amino-4-(N-succinocarboxamide)-imidazole. ATP + 1-(5-Phospho-D-ribosyl)-5-amino-4-imidazolecarboxylate + L-Aspartate <=> ADP + Orthophosphate + 1-(5'-Phosphoribosyl)-5-amino-4-(N-succinocarboxamide)-imidazole (R04591, EC 6.3.2.6). Catalysed by phosphoribosylaminoimidazole-succinocarboxamide synthase: purC (ACN6MT_02010).
9) 1-(5'-Phosphoribosyl)-5-amino-4-(N-succinocarboxamide)-imidazole <=> 1-(5'-Phosphoribosyl)-5-amino-4-imidazolecarboxamide. 1-(5'-Phosphoribosyl)-5-amino-4-(N-succinocarboxamide)-imidazole <=> Fumarate + 1-(5'-Phosphoribosyl)-5-amino-4-imidazolecarboxamide (R04559, EC 4.3.2.2). Catalysed by adenylosuccinate lyase: purB (ACN6MT_02015).
10) 1-(5'-Phosphoribosyl)-5-amino-4-imidazolecarboxamide => 1-(5'-Phosphoribosyl)-5-formamido-4-imidazolecarboxamide. 10-Formyltetrahydrofolate + 1-(5'-Phosphoribosyl)-5-amino-4-imidazolecarboxamide <=> Tetrahydrofolate + 1-(5'-Phosphoribosyl)-5-formamido-4-imidazolecarboxamide (R04560, EC 2.1.2.3). Catalysed by phosphoribosylaminoimidazolecarboxamide formyltransferase / IMP cyclohydrolase: purH (ACN6MT_01975).
11) 1-(5'-Phosphoribosyl)-5-formamido-4-imidazolecarboxamide <=> IMP. IMP + H2O <=> 1-(5'-Phosphoribosyl)-5-formamido-4-imidazolecarboxamide (R01127, EC 3.5.4.10). Catalysed by phosphoribosylaminoimidazolecarboxamide formyltransferase / IMP cyclohydrolase: purH.

## Reaction sequence 2 (genes listed for only part of it)
1) IMP => N6-(1,2-Dicarboxyethyl)-AMP. Reaction R01135.
2) N6-(1,2-Dicarboxyethyl)-AMP => AMP. N6-(1,2-Dicarboxyethyl)-AMP <=> Fumarate + AMP (R01083, EC 4.3.2.2). Catalysed by adenylosuccinate lyase: purB.
3) AMP <=> ADP. Reaction R00127 or R00333.
4) ADP <=> ATP. ATP + NDP <=> ADP + Nucleoside triphosphate (R00331, EC 2.7.4.6). Catalysed by nucleoside-diphosphate kinase: ndk (ACN6MT_06460), ndk (ACN6MT_14030).

## Reaction sequence 3 (genes listed for only part of it)
1) Xanthine => Urate. Reaction R02103 or R02107.
2) Urate => 5-Hydroxyisourate. Urate + Oxygen + H2O <=> 5-Hydroxyisourate + Hydrogen peroxide (R02106, EC 1.7.3.3). Catalysed by urate oxidase / 2-oxo-4-hydroxy-4-carboxy-5-ureidoimidazoline decarboxylase: pucL (ACN6MT_28995).
3) 5-Hydroxyisourate => 5-Hydroxy-2-oxo-4-ureido-2,5-dihydro-1H-imidazole-5-carboxylate. 5-Hydroxyisourate + H2O <=> 5-Hydroxy-2-oxo-4-ureido-2,5-dihydro-1H-imidazole-5-carboxylate (R06601, EC 3.5.2.17). Catalysed by 5-hydroxyisourate hydrolase: uraH (ACN6MT_28990).
4) 5-Hydroxy-2-oxo-4-ureido-2,5-dihydro-1H-imidazole-5-carboxylate => (S)-Allantoin. 5-Hydroxy-2-oxo-4-ureido-2,5-dihydro-1H-imidazole-5-carboxylate <=> (S)-Allantoin + CO2 (R06604, EC 4.1.1.97). Catalysed by 2-oxo-4-hydroxy-4-carboxy-5-ureidoimidazoline decarboxylase: uraD (ACN6MT_29000); urate oxidase / 2-oxo-4-hydroxy-4-carboxy-5-ureidoimidazoline decarboxylase: pucL.
5) (S)-Allantoin <=> Allantoate. (S)-Allantoin + H2O <=> Allantoate (R02425, EC 3.5.2.5). Catalysed by allantoinase: allB (ACN6MT_28985).
6) Allantoate <=> Urea. Reaction R02422.

## Reaction sequence 4 (genes listed for only part of it)
1) AMP => IMP. Reaction R00181.
2) IMP => Inosine. IMP + H2O <=> Inosine + Orthophosphate (R01126, EC 3.1.3.5). Catalysed by 2',3'-cyclic-nucleotide 2'-phosphodiesterase / 3'-nucleotidase / 5'-nucleotidase: ACN6MT_09080.
3) From the substrate of step 1: AMP => Adenosine. AMP + H2O <=> Adenosine + Orthophosphate (R00183, EC 3.1.3.5). Catalysed by 2',3'-cyclic-nucleotide 2'-phosphodiesterase / 3'-nucleotidase / 5'-nucleotidase: ACN6MT_09080.
4) Adenosine => Inosine. Adenosine + H2O <=> Inosine + Ammonia (R01560, EC 3.5.4.4). Catalysed by adenosine deaminase: add (ACN6MT_19800).
5) Inosine <=> Hypoxanthine. Inosine + Orthophosphate <=> Hypoxanthine + alpha-D-Ribose 1-phosphate (R01863, EC 2.4.2.1). Catalysed by purine-nucleoside phosphorylase: deoD (ACN6MT_07000), deoD (ACN6MT_14785).
6) Hypoxanthine => Xanthine. Reaction R01768 or R01769.
7) Xanthine => Urate. Reaction R02103 or R02107.

## Reaction sequence 5 (genes listed for only part of it)
1) IMP => Xanthosine 5'-phosphate. Reaction R01130.
2) Xanthosine 5'-phosphate => GMP. ATP + Xanthosine 5'-phosphate + Ammonia <=> AMP + Diphosphate + GMP (R01230, EC 6.3.5.2). Catalysed by GMP synthase (glutamine-hydrolysing): guaA (ACN6MT_02120). Alternatively: ATP + Xanthosine 5'-phosphate + L-Glutamine + H2O <=> AMP + Diphosphate + GMP + L-Glutamate (R01231, EC 6.3.5.2). Catalysed by GMP synthase (glutamine-hydrolysing): guaA.
3) GMP <=> GDP. Reaction R00332.
4) GDP <=> GTP. ATP + GDP <=> ADP + GTP (R00330, EC 2.7.4.6). Catalysed by nucleoside-diphosphate kinase: ndk.

## Reaction sequence 6 (genes listed for only part of it)
1) GMP => Guanosine. GMP + H2O <=> Guanosine + Orthophosphate (R01227, EC 3.1.3.5). Catalysed by 2',3'-cyclic-nucleotide 2'-phosphodiesterase / 3'-nucleotidase / 5'-nucleotidase: ACN6MT_09080.
2) Guanosine <=> Guanine. Guanosine + Orthophosphate <=> Guanine + alpha-D-Ribose 1-phosphate (R02147, EC 2.4.2.1). Catalysed by purine-nucleoside phosphorylase: deoD.
3) Guanine => Xanthine. Reaction R01676.
4) Xanthine => Urate. Reaction R02103 or R02107.

## Further reactions
  Hypoxanthine => IMP. IMP + Diphosphate <=> Hypoxanthine + 5-Phospho-alpha-D-ribose 1-diphosphate (R01132, EC 2.4.2.8). Catalysed by hypoxanthine phosphoribosyltransferase: hpt (ACN6MT_03705), hpt (ACN6MT_28050).
  Adenine <=> Deoxyadenosine. Deoxyadenosine + Orthophosphate <=> Adenine + 2-Deoxy-D-ribose 1-phosphate (R02557, EC 2.4.2.1). Catalysed by purine-nucleoside phosphorylase: deoD.
  dADP <=> dATP. ATP + dADP <=> ADP + dATP (R01137, EC 2.7.4.6). Catalysed by nucleoside-diphosphate kinase: ndk.
  dAMP <=> Deoxyadenosine. dAMP + H2O <=> Deoxyadenosine + Orthophosphate (R02088, EC 3.1.3.5). Catalysed by 2',3'-cyclic-nucleotide 2'-phosphodiesterase / 3'-nucleotidase / 5'-nucleotidase: ACN6MT_09080.
  Deoxyadenosine => Deoxyinosine. Deoxyadenosine + H2O <=> Deoxyinosine + Ammonia (R02556, EC 3.5.4.4). Catalysed by adenosine deaminase: add.
  Deoxyinosine <=> Hypoxanthine. Deoxyinosine + Orthophosphate <=> Hypoxanthine + 2-Deoxy-D-ribose 1-phosphate (R02748, EC 2.4.2.1). Catalysed by purine-nucleoside phosphorylase: deoD.
  Adenosine <=> Adenine. Adenosine + Orthophosphate <=> Adenine + alpha-D-Ribose 1-phosphate (R01561, EC 2.4.2.1). Catalysed by purine-nucleoside phosphorylase: deoD.
  Xanthine => Xanthosine 5'-phosphate. Xanthosine 5'-phosphate + Diphosphate <=> Xanthine + 5-Phospho-alpha-D-ribose 1-diphosphate (R02142, EC 2.4.2.8). Catalysed by hypoxanthine phosphoribosyltransferase: hpt.
  Xanthosine 5'-phosphate => Xanthosine. Xanthosine 5'-phosphate + H2O <=> Xanthosine + Orthophosphate (R02719, EC 3.1.3.5). Catalysed by 2',3'-cyclic-nucleotide 2'-phosphodiesterase / 3'-nucleotidase / 5'-nucleotidase: ACN6MT_09080.
  Xanthosine <=> Xanthine. Xanthosine + Orthophosphate <=> Xanthine + alpha-D-Ribose 1-phosphate (R02297, EC 2.4.2.1). Catalysed by purine-nucleoside phosphorylase: deoD.
  Urea => HCO3- + Ammonia. Urea + 2 H2O <=> HCO3- + 2 Ammonia (R13420, EC 3.5.1.5). Catalysed by urease subunit alpha: ureC (ACN6MT_15765).
  GMP => IMP. IMP + Ammonia + NADP+ <=> GMP + NADPH + H+ (R01134, EC 1.7.1.7). Catalysed by GMP reductase: guaC (ACN6MT_00735).
  Guanine => GMP. GMP + Diphosphate <=> Guanine + 5-Phospho-alpha-D-ribose 1-diphosphate (R01229, EC 2.4.2.8). Catalysed by hypoxanthine phosphoribosyltransferase: hpt.
  dGDP <=> dGTP. ATP + dGDP <=> ADP + dGTP (R01857, EC 2.7.4.6). Catalysed by nucleoside-diphosphate kinase: ndk.
  dGMP <=> Deoxyguanosine. dGMP + H2O <=> Deoxyguanosine + Orthophosphate (R01968, EC 3.1.3.5). Catalysed by 2',3'-cyclic-nucleotide 2'-phosphodiesterase / 3'-nucleotidase / 5'-nucleotidase: ACN6MT_09080.
  N6-Succino-2-amino-2'-deoxyadenylate => dZMP. N6-Succino-2-amino-2'-deoxyadenylate <=> dZMP + Fumarate (R12851, EC 4.3.2.2). Catalysed by adenylosuccinate lyase: purB.
  dZDP => dZTP. dZDP + ATP <=> dZTP + ADP (R12853, EC 2.7.4.6). Catalysed by nucleoside-diphosphate kinase: ndk.
  Deoxyguanosine <=> Guanine. Deoxyguanosine + Orthophosphate <=> Guanine + 2-Deoxy-D-ribose 1-phosphate (R01969, EC 2.4.2.1). Catalysed by purine-nucleoside phosphorylase: deoD.
  IDP <=> ITP. ATP + IDP <=> ADP + ITP (R00722, EC 2.7.4.6). Catalysed by nucleoside-diphosphate kinase: ndk.
  alpha-D-Ribose 1-phosphate <=> D-Ribose 5-phosphate (R01057, EC 5.4.2.7). Catalysed by phosphopentomutase: deoB (ACN6MT_06990), deoB (ACN6MT_13675).
  dIDP <=> dITP. ATP + dIDP <=> ADP + dITP (R03530, EC 2.7.4.6). Catalysed by nucleoside-diphosphate kinase: ndk.
  2',3'-Cyclic AMP => 3'-AMP. 2',3'-Cyclic AMP + H2O <=> 3'-AMP (R03537, EC 3.1.4.16). Catalysed by 2',3'-cyclic-nucleotide 2'-phosphodiesterase / 3'-nucleotidase / 5'-nucleotidase: ACN6MT_09080.
  3'-AMP => Adenosine. 3'-AMP + H2O <=> Adenosine + Orthophosphate (R01562, EC 3.1.3.6). Catalysed by 2',3'-cyclic-nucleotide 2'-phosphodiesterase / 3'-nucleotidase / 5'-nucleotidase: ACN6MT_09080.
  2',3'-Cyclic GMP => Guanosine 3'-phosphate. 2',3'-Cyclic GMP + H2O <=> Guanosine 3'-phosphate (R05135, EC 3.1.4.16). Catalysed by 2',3'-cyclic-nucleotide 2'-phosphodiesterase / 3'-nucleotidase / 5'-nucleotidase: ACN6MT_09080.
  Guanosine 3'-phosphate => Guanosine. Guanosine 3'-phosphate + H2O <=> Guanosine + Orthophosphate (R02148, EC 3.1.3.6). Catalysed by 2',3'-cyclic-nucleotide 2'-phosphodiesterase / 3'-nucleotidase / 5'-nucleotidase: ACN6MT_09080.
  Sulfate => Adenylyl sulfate. ATP + Sulfate <=> Diphosphate + Adenylyl sulfate (R00529, EC 2.7.7.4). Catalysed by sulfate adenylyltransferase: sat (ACN6MT_16440), sat (ACN6MT_21235).
  Adenylyl sulfate => 3'-Phosphoadenylyl sulfate. ATP + Adenylyl sulfate <=> ADP + 3'-Phosphoadenylyl sulfate (R00509, EC 2.7.1.25). Catalysed by adenylylsulfate kinase: cysC (ACN6MT_16445), cysC (ACN6MT_21230).

Name of this pathway: Purine metabolism - Neobacillus niacini
KEGG pathway nna00230
Class: Metabolism > Nucleotide metabolism

## Modules complete in this genome
  De novo purine biosynthesis, PRPP + glutamine => IMP (M00048)
  Adenine ribonucleotide biosynthesis, IMP => ADP,ATP (M00049)
